A KEGG organism pathway
Organism: Mycolicibacterium phlei (Prokaryotes > Bacteria > Actinomycetota > Mycolicibacterium)
Derived from the reference map by orthology, which does not show that the pathway is active here.
Only part of this genome's gene assignments is listed here.

[Reactions]
L-Tyrosine => L-Tyrosyl-tRNA(Tyr). ATP + L-Tyrosine + tRNA(Tyr) <=> AMP + Diphosphate + L-Tyrosyl-tRNA(Tyr) (R02918, EC 6.1.1.1). Catalysed by tyrosyl-tRNA synthetase: tyrS (MPHLCCUG_02265).
L-Alanine => L-Alanyl-tRNA. ATP + L-Alanine + tRNA(Ala) <=> AMP + Diphosphate + L-Alanyl-tRNA (R03038, EC 6.1.1.7). Catalysed by alanyl-tRNA synthetase: alaS (MPHLCCUG_02970).
L-Arginine => L-Arginyl-tRNA(Arg). ATP + L-Arginine + tRNA(Arg) <=> AMP + Diphosphate + L-Arginyl-tRNA(Arg) (R03646, EC 6.1.1.19). Catalysed by arginyl-tRNA synthetase: argS (MPHLCCUG_03935).
L-Asparaginyl-tRNA(Asn) => L-Aspartyl-tRNA(Asn). L-Asparaginyl-tRNA(Asn) + L-Glutamate + Orthophosphate + ADP <=> L-Aspartyl-tRNA(Asn) + L-Glutamine + ATP + H2O (R04212, EC 6.3.5.6). Catalysed by aspartyl-tRNA(Asn)/glutamyl-tRNA(Gln) amidotransferase subunit A: mdlY (MPHLCCUG_00245), gatA (MPHLCCUG_02027); aspartyl-tRNA(Asn)/glutamyl-tRNA(Gln) amidotransferase subunit B: gatB (MPHLCCUG_02029); aspartyl-tRNA(Asn)/glutamyl-tRNA(Gln) amidotransferase subunit C: gatC (MPHLCCUG_02026).
L-Cysteine => L-Cysteinyl-tRNA(Cys). ATP + L-Cysteine + tRNA(Cys) <=> AMP + Diphosphate + L-Cysteinyl-tRNA(Cys) (R03650, EC 6.1.1.16). Catalysed by cysteinyl-tRNA synthetase: cysS (MPHLCCUG_00469).
Glutaminyl-tRNA => L-Glutamyl-tRNA(Gln). Glutaminyl-tRNA + L-Glutamate + Orthophosphate + ADP <=> L-Glutamyl-tRNA(Gln) + L-Glutamine + ATP + H2O (R03905, EC 6.3.5.7). Catalysed by aspartyl-tRNA(Asn)/glutamyl-tRNA(Gln) amidotransferase subunit A: mdlY, gatA; aspartyl-tRNA(Asn)/glutamyl-tRNA(Gln) amidotransferase subunit B: gatB; aspartyl-tRNA(Asn)/glutamyl-tRNA(Gln) amidotransferase subunit C: gatC.
Glycine => Glycyl-tRNA(Gly). ATP + Glycine + tRNA(Gly) <=> AMP + Diphosphate + Glycyl-tRNA(Gly) (R03654, EC 6.1.1.14). Catalysed by glycyl-tRNA synthetase: glyQS (MPHLCCUG_03457).
L-Histidine => L-Histidyl-tRNA(His). ATP + L-Histidine + tRNA(His) <=> AMP + Diphosphate + L-Histidyl-tRNA(His) (R03655, EC 6.1.1.21). Catalysed by histidyl-tRNA synthetase: hisS (MPHLCCUG_03011).
L-Isoleucine => L-Isoleucyl-tRNA(Ile). ATP + L-Isoleucine + tRNA(Ile) <=> AMP + Diphosphate + L-Isoleucyl-tRNA(Ile) (R03656, EC 6.1.1.5). Catalysed by isoleucyl-tRNA synthetase: ileS (MPHLCCUG_02849).
L-Leucine => L-Leucyl-tRNA. ATP + L-Leucine + tRNA(Leu) <=> AMP + Diphosphate + L-Leucyl-tRNA (R03657, EC 6.1.1.4). Catalysed by leucyl-tRNA synthetase: leuS (MPHLCCUG_05191).
L-Lysine => L-Lysyl-tRNA. ATP + L-Lysine + tRNA(Lys) <=> AMP + Diphosphate + L-Lysyl-tRNA (R03658, EC 6.1.1.6). Catalysed by lysyl-tRNA synthetase, class II: lysX_1 (MPHLCCUG_00450), lysX_2 (MPHLCCUG_02229).
L-Methionine => L-Methionyl-tRNA. ATP + L-Methionine + tRNA(Met) <=> AMP + Diphosphate + L-Methionyl-tRNA (R03659, EC 6.1.1.10). Catalysed by methionyl-tRNA synthetase: metG (MPHLCCUG_04381).
L-Methionyl-tRNA + 10-Formyltetrahydrofolate <=> Tetrahydrofolate + N-Formylmethionyl-tRNA (R03940, EC 2.1.2.9). Catalysed by methionyl-tRNA formyltransferase: fmt_1 (MPHLCCUG_02926), fmt_2 (MPHLCCUG_02958).
L-Phenylalanine => L-Phenylalanyl-tRNA(Phe). ATP + L-Phenylalanine + tRNA(Phe) <=> AMP + Diphosphate + L-Phenylalanyl-tRNA(Phe) (R03660, EC 6.1.1.20). Catalysed by phenylalanyl-tRNA synthetase alpha chain: pheS (MPHLCCUG_02238); phenylalanyl-tRNA synthetase beta chain: pheT (MPHLCCUG_02239).
L-Proline => L-Prolyl-tRNA(Pro). ATP + L-Proline + tRNA(Pro) <=> AMP + Diphosphate + L-Prolyl-tRNA(Pro) (R03661, EC 6.1.1.15). Catalysed by prolyl-tRNA synthetase: proS (MPHLCCUG_03206).
L-Serine => L-Seryl-tRNA(Ser). ATP + L-Serine + tRNA(Ser) <=> AMP + Diphosphate + L-Seryl-tRNA(Ser) (R03662, EC 6.1.1.11). Catalysed by seryl-tRNA synthetase: serS (MPHLCCUG_00186).
L-Threonine => L-Threonyl-tRNA(Thr). ATP + L-Threonine + tRNA(Thr) <=> AMP + Diphosphate + L-Threonyl-tRNA(Thr) (R03663, EC 6.1.1.3). Catalysed by threonyl-tRNA synthetase: thrS (MPHLCCUG_03044).
L-Tryptophan => L-Tryptophanyl-tRNA(Trp). ATP + L-Tryptophan + tRNA(Trp) <=> AMP + Diphosphate + L-Tryptophanyl-tRNA(Trp) (R03664, EC 6.1.1.2). Catalysed by tryptophanyl-tRNA synthetase: trpS (MPHLCCUG_01494).
L-Valine => L-Valyl-tRNA(Val). ATP + L-Valine + tRNA(Val) <=> AMP + Diphosphate + L-Valyl-tRNA(Val) (R03665, EC 6.1.1.9). Catalysed by valyl-tRNA synthetase: valS (MPHLCCUG_03602).
L-Aspartate => L-Aspartyl-tRNA(Asp). tRNA(Asp) + L-Aspartate + ATP <=> L-Aspartyl-tRNA(Asp) + Diphosphate + AMP (R05577, EC 6.1.1.12). Catalysed by aspartyl-tRNA synthetase: aspS (MPHLCCUG_02988).
L-Glutamate => L-Glutamyl-tRNA(Glu). tRNA(Glu) + L-Glutamate + ATP <=> L-Glutamyl-tRNA(Glu) + Diphosphate + AMP (R05578, EC 6.1.1.17). Catalysed by glutamyl-tRNA synthetase: gltX_1 (MPHLCCUG_00284), gltX_2 (MPHLCCUG_02055).
L-Serine => L-Seryl-tRNA(Sec). ATP + L-Serine + tRNA(Sec) <=> AMP + Diphosphate + L-Seryl-tRNA(Sec) (R08218, EC 6.1.1.11). Catalysed by seryl-tRNA synthetase: serS.

[Other genes on the map]
MPHLCCUG_03451: tRNA-Asn [K14220]
MPHLCCUG_01196: tRNA-Trp [K14235]
MPHLCCUG_01017: tRNA-Tyr [K14236]

The pathway described above: Aminoacyl-tRNA biosynthesis - Mycolicibacterium phlei
KEGG pathway mphl00970
Class: Genetic Information Processing > Translation
